DTDP-L-rhamnose biosynthesis in Pseudomonas brassicae

Class: Carbohydrate biosynthesis. Proteins placed by automatic annotation (unreviewed entries).

Member: dTDP-4-dehydrorhamnose 3,5-epimerase (EC 5.1.3.13). Genes: rfbC (G3436_04480, A0A6B3NSM2)
  dTDP-4-dehydro-6-deoxy-alpha-D-glucose = dTDP-4-dehydro-beta-L-rhamnose [RHEA:16969]
Member: dTDP-4-dehydrorhamnose reductase (EC 1.1.1.133). Genes: rfbD (G3436_04475, A0A6B3NMG2), G3436_22200 (A0A6B3P2G0)
  dTDP-beta-L-rhamnose + NADP(+) = dTDP-4-dehydro-beta-L-rhamnose + NADPH + H(+) [RHEA:21796]
